Organism: Nitrosomonas nitrosa. Proteins placed by automatic annotation (unreviewed entries).

Sub-pathway: S-adenosyl-L-methionine from L-methionine
Step 1 of 1: methionine adenosyltransferase (EC 2.5.1.6). Genes: metK (SAMN05421880_101136, A0A1I4L2C0), metK (SAMN05421880_11110, A0A1I4PGE8)
  L-methionine + ATP + H2O = S-adenosyl-L-methionine + phosphate + diphosphate [RHEA:21080]

Pathway: S-adenosyl-L-methionine biosynthesis (amino-acid biosynthesis) in Nitrosomonas nitrosa.
